A KEGG organism pathway
Organism: Gordonia sihwensis (Prokaryotes > Bacteria > Actinomycetota > Gordonia)
The steps and any description are KEGG's general ones. This genome's genes are matched to them by orthology.

[Genes]
* P5P27_10065: SDR family oxidoreductase [K00076; EC 1.1.1.159]

This pathway is Secondary bile acid biosynthesis - Gordonia sihwensis.
KEGG pathway gsi00121
Class: Metabolism > Lipid metabolism
